# Lipopolysaccharide biosynthesis - Kingella kingae
KEGG pathway kki00540
Organism: Kingella kingae (Prokaryotes > Bacteria > Betaproteobacteria > Kingella)
Genes are placed on KEGG's reference pathway by orthology. The organism may not use every step.
Only part of this genome's gene assignments is listed here.
Class: Metabolism > Glycan biosynthesis and metabolism

KDO2-lipid A biosynthesis, Raetz pathway, LpxL-LpxM type (module M00060, partly present)
Step 1: UDP-N-acetyl-alpha-D-glucosamine => UDP-3-O-(3-hydroxytetradecanoyl)-N-acetylglucosamine. (3R)-3-Hydroxytetradecanoyl-[acyl-carrier protein] + UDP-N-acetyl-alpha-D-glucosamine <=> Acyl-carrier protein + UDP-3-O-(3-hydroxytetradecanoyl)-N-acetylglucosamine (R04567, EC 2.3.1.129). Catalysed by UDP-N-acetylglucosamine acyltransferase: lpxA (KKKWG1_0452).
Step 2: UDP-3-O-(3-hydroxytetradecanoyl)-N-acetylglucosamine => UDP-3-O-(3-hydroxytetradecanoyl)-D-glucosamine. UDP-3-O-(3-hydroxytetradecanoyl)-N-acetylglucosamine + H2O <=> UDP-3-O-(3-hydroxytetradecanoyl)-D-glucosamine + Acetate (R04587, EC 3.5.1.108). Catalysed by UDP-3-O-[3-hydroxymyristoyl] N-acetylglucosamine deacetylase: lpxC (KKKWG1_0276).
Step 3: UDP-3-O-(3-hydroxytetradecanoyl)-D-glucosamine => UDP-2,3-bis(3-hydroxytetradecanoyl)glucosamine. UDP-3-O-(3-hydroxytetradecanoyl)-D-glucosamine + (3R)-3-Hydroxytetradecanoyl-[acyl-carrier protein] <=> UDP-2,3-bis(3-hydroxytetradecanoyl)glucosamine + Acyl-carrier protein (R04550, EC 2.3.1.191). Catalysed by UDP-3-O-[3-hydroxymyristoyl] glucosamine N-acyltransferase: lpxD (KKKWG1_0449).
Step 4: UDP-2,3-bis(3-hydroxytetradecanoyl)glucosamine => Lipid X. UDP-2,3-bis(3-hydroxytetradecanoyl)glucosamine + H2O <=> UMP + Lipid X (R04549, EC 3.6.1.54). Catalysed by UDP-2,3-diacylglucosamine hydrolase: lpxH (KKKWG1_1688).
Step 5: UDP-2,3-bis(3-hydroxytetradecanoyl)glucosamine + Lipid X => Lipid A disaccharide. UDP-2,3-bis(3-hydroxytetradecanoyl)glucosamine + Lipid X <=> UDP + Lipid A disaccharide (R04606, EC 2.4.1.182). Catalysed by lipid-A-disaccharide synthase: lpxB (KKKWG1_0330).
Step 6: Lipid A disaccharide => 2,3,2'3'-Tetrakis(3-hydroxytetradecanoyl)-D-glucosaminyl-1,6-beta-D-glucosamine 1,4'-bisphosphate. ATP + Lipid A disaccharide <=> ADP + 2,3,2'3'-Tetrakis(3-hydroxytetradecanoyl)-D-glucosaminyl-1,6-beta-D-glucosamine 1,4'-bisphosphate (R04657, EC 2.7.1.130). Catalysed by tetraacyldisaccharide 4'-kinase: lpxK (KKKWG1_1955).
Step 7: 2,3,2'3'-Tetrakis(3-hydroxytetradecanoyl)-D-glucosaminyl-1,6-beta-D-glucosamine 1,4'-bisphosphate => 3-Deoxy-D-manno-octulosonyl-lipid IV(A). 2,3,2'3'-Tetrakis(3-hydroxytetradecanoyl)-D-glucosaminyl-1,6-beta-D-glucosamine 1,4'-bisphosphate + CMP-3-deoxy-D-manno-octulosonate <=> 3-Deoxy-D-manno-octulosonyl-lipid IV(A) + CMP (R04658, EC 2.4.99.12). Catalysed by 3-deoxy-D-manno-octulosonic-acid transferase: KKKWG1_0442.
Step 8: 3-Deoxy-D-manno-octulosonyl-lipid IV(A) => KDO2-lipid IVA. 3-Deoxy-D-manno-octulosonyl-lipid IV(A) + CMP-3-deoxy-D-manno-octulosonate <=> KDO2-lipid IVA + CMP (R05074, EC 2.4.99.13). Catalysed by 3-deoxy-D-manno-octulosonic-acid transferase: KKKWG1_0442.
Step 9: KDO2-lipid IVA => Lauroyl-KDO2-lipid IV(A). Dodecanoyl-[acyl-carrier protein] + KDO2-lipid IVA <=> Lauroyl-KDO2-lipid IV(A) + Acyl-carrier protein (R05146, EC 2.3.1.241). Catalysed by Kdo2-lipid IVA lauroyltransferase/acyltransferase: KKKWG1_1507, msbB (KKKWG1_1717).
Step 10: Lauroyl-KDO2-lipid IV(A) => KDO2-lipid A. Reaction R05075.

Further reactions
- 1-Dephospho-KDO2-lipid A => 1-PEtN-KDO2-lipid A. Phosphatidylethanolamine + 1-Dephospho-KDO2-lipid A <=> Diacylglycerol + 1-PEtN-KDO2-lipid A (R12202, EC 2.7.8.43). Catalysed by lipid A ethanolaminephosphotransferase: eptA (KKKWG1_0091).
- KDO2-lipid A => KDO2-lipid A 1-(2-aminoethyl diphosphate). Phosphatidylethanolamine + KDO2-lipid A <=> Diacylglycerol + KDO2-lipid A 1-(2-aminoethyl diphosphate) (R11555, EC 2.7.8.43). Catalysed by lipid A ethanolaminephosphotransferase: eptA.
- KDO2-lipid A 1-(2-aminoethyl diphosphate) => KDO2-lipid A 1,4'-bis(2-aminoethyl diphosphate). Phosphatidylethanolamine + KDO2-lipid A 1-(2-aminoethyl diphosphate) <=> Diacylglycerol + KDO2-lipid A 1,4'-bis(2-aminoethyl diphosphate) (R11557, EC 2.7.8.43). Catalysed by lipid A ethanolaminephosphotransferase: eptA.
- Octadecanoyl-[acyl-carrier protein] + H. pylori KDO2-lipid IVA <=> Stearoyl-KDO2-lipid IVA + Acyl-carrier protein (R12193, EC 2.3.1.-). Catalysed by Kdo2-lipid IVA lauroyltransferase/acyltransferase: KKKWG1_1507, msbB.
- 3-Deoxy-D-manno-octulosonyl-lipid IV(A) + CMP-3-deoxy-D-manno-octulosonate <=> Di[3-deoxy-D-manno-octulosonyl]-lipid IV(A) + CMP (R06285, EC 2.4.99.13). Catalysed by 3-deoxy-D-manno-octulosonic-acid transferase: KKKWG1_0442.

Other genes on the map
- rfaC (KKKWG1_0382): Lipopolysaccharide heptosyltransferase I [K02841; EC 2.4.99.23]
- rfaF (KKKWG1_0639): ADP-heptose--LPS heptosyltransferase 2 [K02843; EC 2.4.99.24]
- KKKWG1_1668: conserved membrane protein of unknown function [K19353; EC 2.7.8.-]
